Purine nucleoside salvage in Toxoplasma gondii VEG

Class: Purine metabolism. Proteins placed by automatic annotation (unreviewed entries).

Member. Genes: TGVEG_205720 (B9Q017)
  N(6)-methyl-AMP + H2O + H(+) = IMP + methylamine [RHEA:16001]
Other members. Genes: TGVEG_215480 (B9QN18)
